Organism: Calocera cornea HHB12733. Proteins placed by automatic annotation (unreviewed entries).

Sub-pathway: AMP from adenine
Step 1 of 1: adenine phosphoribosyltransferase (EC 2.4.2.7). Genes: CALCODRAFT_550071 (A0A165H3S3)
  AMP + diphosphate = 5-phospho-alpha-D-ribose 1-diphosphate + adenine [RHEA:16609]

Sub-pathway: AMP from adenosine
Step 1 of 1: adenosine kinase (EC 2.7.1.20). Genes: CALCODRAFT_499489 (A0A165EEA6)
  adenosine + ATP = AMP + ADP + H(+) [RHEA:20824]

Pathway: AMP biosynthesis via salvage pathway (purine metabolism) in Calocera cornea HHB12733.
